EMBL GEMs Desulfonauticus submarinus DSM 15269: Reactions with no subsystem
Organism: Desulfonauticus submarinus DSM 15269
9 reactions and 7 genes.

- H+ + NADH + Ammonium + Pyruvate -> L-Alanine + H2O + NAD+ in the cytosol. L-alanine dehydrogenase (EC 1.4.1.1), encoded by WP_092064559.1.
- 0.000215957 10-Formyltetrahydrofolate + 0.497466 L-Alanine + 0.000215957 S-Adenosyl-L-methionine + 0.286451 L-Arginine + 0.233442 L-Asparagine + 0.233442 L-Aspartate + 52.4155 ATP + 0.00504062 Calcium + 0.00504062 Chloride + 0.000557809 CoA + 9.68419e-05 Co2+ + 0.129292 CTP + 0.000686609 Cu2+ + 0.0886878 L-Cysteine + 0.0253397 DATP + 0.0261638 DCTP + 0.0261638 DGTP + 0.0253397 DTTP + 0.000215957 FAD + 0.00650293 Fe2+ + 0.00756142 Fe3+ + 0.254849 L-Glutamine + 0.254849 L-Glutamate + 0.59329 Glycine + 0.208303 GTP + 47.0666 H2O + 0.0917461 L-Histidine + 0.281354 L-Isoleucine + 0.189029 Potassium + 0.436303 L-Leucine + 0.332324 L-Lysine + 0.148832 L-Methionine + 0.00840103 Magnesium + 0.000215957 5,10-Methylenetetrahydrofolate + 0.000669178 Mn2+ + 9.68419e-05 Menaquinol 8 + 0.00177318 NAD+ + 0.000432883 NADP+ + 0.179414 L-Phenylalanine + 0.214074 L-Proline + 0.000215957 Pyridoxal 5'-phosphate + 0.000215957 Riboflavin + 0.208977 L-Serine + 0.004201 Sulfate + 0.000215957 5,6,7,8-Tetrahydrofolate + 0.000215957 Thiamine diphosphate + 0.245675 L-Threonine + 0.0550478 L-Tryptophan + 0.133541 L-Tyrosine + 0.0968419 Undecaprenyl-diphospho-N-acetylmuramoyl-(N-acetylglucosamine)-L-ala-D-glu-meso-2,6-diaminopimeloyl-D-ala-D-ala + 0.139553 UTP + 0.409798 L-Valine + 0.000330231 Zinc -> 52.2462 ADP + 52.2462 H+ + 52.242 Phosphate + 0.749462 Diphosphate in the cytosol. Biomass reaction, no gene assigned.
- 5-Formamido-1-(5-phospho-D-ribosyl)imidazole-4-carboxamide -> H2O + IMP in the cytosol. IMP cyclohydrolase (EC 3.5.4.10), encoded by WP_092066710.1.
- (S)-2-Acetolactate + H+ + NADPH -> (R)-2,3-Dihydroxy-3-methylbutanoate + NADP+ in the cytosol. Acetohydroxy acid isomeroreductase (EC 1.1.1.86), encoded by WP_092062618.1.
- 3-Phospho-D-glyceroyl phosphate + ADP <-> 3-Phospho-D-glycerate + ATP in the cytosol. Phosphoglycerate kinase, encoded by WP_092061751.1.
- 3-Phospho-D-glycerate <-> D-Glycerate 2-phosphate in the cytosol. Phosphoglycerate mutase (EC 5.4.2.12), encoded by WP_092064538.1.
- 2 Reduced glutathione + S-Sulfo-L-cysteine <-> L-Cysteine + Oxidized glutathione + H+ + Sulfite in the cytosol. SCYSSL, no gene assigned.
- Acetaldehyde + H2O + Ferredoxin (oxidized form 4:2) -> Acetate + 3 H+ + Ferredoxin (reduced form 4:2) in the cytosol. Acetaldehyde:ferredoxin oxidoreductase, encoded by WP_092065870.1.
- H+ + NADH + 2 NADP+ + Ferredoxin (reduced form 4:2) -> NAD+ + 2 NADPH + Ferredoxin (oxidized form 4:2) in the cytosol. Ferredoxin : nadp reductase, encoded by WP_092063887.1.